One subsystem of EMBL GEMs Pasteurella multocida ATCC 43137, a genome-scale metabolic model of Pasteurella multocida ATCC 43137: 13 reactions and 14 genes.
The model file names no subsystems; reactions are grouped by the subsystem or pathway that their identifiers have in BiGG, VMH, KEGG or MetaCyc, so a group may be only a fragment of its pathway.

reaction | equation | compartment | EC | gene rule | PMID
Aspartate kinase | L-Aspartate + ATP ⇌ 4-Phospho-L-aspartate + ADP | cytosol | 2.7.2.4 | WP_005751694.1 or WP_014326276.1 | -
Aspartate-semialdehyde dehydrogenase | L-Aspartate 4-semialdehyde + NADP+ + Phosphate ⇌ 4-Phospho-L-aspartate + H+ + NADPH | cytosol | 1.2.1.11 | asd [WP_005752172_1] or WP_025248451.1 | -
L-allo-threonine dehydrogenase | L-Allo-threonine + NADP+ ⇌ L-2-Amino-3-oxobutanoate + H+ + NADPH | cytosol | 1.1.1.381 | WP_014325996.1 | -
Homoserine dehydrogenase (NADPH) | L-Homoserine + NADP+ ⇌ L-Aspartate 4-semialdehyde + H+ + NADPH | cytosol | 1.1.1.3 | WP_014326276.1 | -
Dihydrodipicolinate synthase | L-Aspartate 4-semialdehyde + Pyruvate → 2,3-Dihydrodipicolinate + H+ + 2 H2O | cytosol | - | WP_014325733.1 | -
Dihydrodipicolinate reductase (NADPH) | 2,3-Dihydrodipicolinate + H+ + NADPH → NADP+ + 2,3,4,5-Tetrahydrodipicolinate | cytosol | 1.3.1.26 | WP_005716403.1 | -
Tetrahydrodipicolinate succinylase | H2O + Succinyl-CoA + 2,3,4,5-Tetrahydrodipicolinate → CoA + N-Succinyl-2-L-amino-6-oxoheptanedioate | cytosol | 2.3.1.117 | dapD [WP_005754068_1] | -
Succinyldiaminopimelate transaminase | 2-Oxoglutarate + N-Succinyl-LL-2,6-diaminoheptanedioate ⇌ L-Glutamate + N-Succinyl-2-L-amino-6-oxoheptanedioate | cytosol | 2.6.1.17 | WP_014325860.1 | -
Homoserine kinase | ATP + L-Homoserine → ADP + H+ + O-Phospho-L-homoserine | cytosol | 2.7.1.39 | thrB [WP_005720165_1] | -
Threonine synthase | H2O + O-Phospho-L-homoserine → Phosphate + L-Threonine | cytosol | 4.2.3.1 | WP_014326275.1 | -
Succinyl-diaminopimelate desuccinylase | H2O + N-Succinyl-LL-2,6-diaminoheptanedioate → LL-2,6-Diaminoheptanedioate + Succinate | cytosol | 3.5.1.18 | WP_014325754.1 | -
Diaminopimelate epimerase | LL-2,6-Diaminoheptanedioate ⇌ Meso-2,6-Diaminoheptanedioate | cytosol | 5.1.1.7 | WP_015702680.1 | -
Diaminopimelate decarboxylase | Meso-2,6-Diaminoheptanedioate + H+ → CO2 + L-Lysine | cytosol | 4.1.1.20 | lysA [WP_005757601_1] | -

Subsystem: Threonine and Lysine Metabolism